Succinyl-CoA degradation in Callithrix jacchus

Class: Ketone metabolism. Proteins placed by automatic annotation (unreviewed entries).

Sub-pathway: acetoacetyl-CoA from succinyl-CoA
Step 1 of 1: 3-oxoacid CoA-transferase (EC 2.8.3.5). Genes: OXCT1 (A0A8I3WED9)
  a 3-oxo acid + succinyl-CoA = a 3-oxoacyl-CoA + succinate [RHEA:24564]
Step 1 of 1: 3-oxoacid CoA-transferase (EC 2.8.3.5). Genes: OXCT1 (U3D6T2), OXCT2 (U3DTU9)
  a 3-oxo acid + succinyl-CoA = a 3-oxoacyl-CoA + succinate [RHEA:24564]
  acetoacetate + succinyl-CoA = acetoacetyl-CoA + succinate [RHEA:25480]

Not placed at a step:
Other members. Genes: OXCT1 (A0A8I3W702)
